L-threonine degradation via oxydo-reductase pathway in Flavobacterium cellulosilyticum

Class: Amino-acid degradation. Proteins placed by automatic annotation (unreviewed entries).

Sub-pathway: glycine from L-threonine
Step 2 of 2: glycine C-acetyltransferase (EC 2.3.1.29). Genes: kbl (E0F76_03695, A0A4R5CKV2)
  glycine + acetyl-CoA = (2S)-2-amino-3-oxobutanoate + CoA [RHEA:20736]
